Organism: Mus musculus (translated from human by orthology)
Modification: phosphorylation
Evidence: text mining, prediction, high-throughput screens or automatic expansion of pathway diagrams; not curated as such by hand; the effect may be indirect

Proteins and sites reported downstream:
Mapt: Ser554 [REACH; PMID 25332170]

Upstream protein: Epha5